# Biotin metabolism - Alteromonas algae
KEGG pathway aale00780
Organism: Alteromonas algae (Prokaryotes > Bacteria > other Gammaproteobacteria > Alteromonas)
Genes are placed on KEGG's reference pathway by orthology. The organism may not use every step.
Only part of this genome's gene assignments is listed here.
Class: Metabolism > Metabolism of cofactors and vitamins

Biotin biosynthesis, pimeloyl-ACP/CoA => biotin (module M00123, complete in this genome):
(1) Pimeloyl-[acyl-carrier protein] => 8-Amino-7-oxononanoate. Reaction R10124.
(2) New starting compound: Pimeloyl-CoA => 8-Amino-7-oxononanoate. Reaction R03210.
(3) 8-Amino-7-oxononanoate => 7,8-Diaminononanoate. S-Adenosyl-L-methionine + 8-Amino-7-oxononanoate <=> S-Adenosyl-4-methylthio-2-oxobutanoate + 7,8-Diaminononanoate (R03231, EC 2.6.1.62). Catalysed by adenosylmethionine---8-amino-7-oxononanoate aminotransferase: bioA (ACOJRU_06130).
(4) 7,8-Diaminononanoate => Dethiobiotin. ATP + 7,8-Diaminononanoate + CO2 <=> ADP + Orthophosphate + Dethiobiotin (R03182, EC 6.3.3.3). Catalysed by dethiobiotin synthetase: bioD (ACOJRU_06150).
(5) Dethiobiotin => Biotin. Dethiobiotin + Sulfur donor + 2 S-Adenosyl-L-methionine + 2 e- + 2 H+ <=> Biotin + 2 L-Methionine + 2 5'-Deoxyadenosine (R01078, EC 2.8.1.6). Catalysed by biotin synthase: bioB (ACOJRU_06135).

Further reactions:
- Malonyl-[acp] methyl ester => 3-Ketoglutaryl-[acp] methyl ester. Malonyl-[acp] methyl ester + Malonyl-[acyl-carrier protein] <=> 3-Ketoglutaryl-[acp] methyl ester + CO2 + Acyl-carrier protein (R10115, EC 2.3.1.179, 2.3.1.41). Catalysed by 3-oxoacyl-[acyl-carrier-protein] synthase I: fabB (ACOJRU_11030); 3-oxoacyl-[acyl-carrier-protein] synthase II: fabF (ACOJRU_07605).
- Glutaryl-[acp] methyl ester => 3-Ketopimeloyl-[acp] methyl ester. Glutaryl-[acp] methyl ester + Malonyl-[acyl-carrier protein] <=> 3-Ketopimeloyl-[acp] methyl ester + CO2 + Acyl-carrier protein (R10119, EC 2.3.1.179, 2.3.1.41). Catalysed by 3-oxoacyl-[acyl-carrier-protein] synthase I: fabB; 3-oxoacyl-[acyl-carrier-protein] synthase II: fabF.
- Pimeloyl-[acyl-carrier protein] methyl ester => Pimeloyl-[acyl-carrier protein]. Pimeloyl-[acyl-carrier protein] methyl ester + H2O <=> Pimeloyl-[acyl-carrier protein] + Methanol (R09725, EC 3.1.1.85). Catalysed by pimeloyl-[acyl-carrier protein] methyl ester esterase: bioH (ACOJRU_17035).
- 8-Amino-7-(carboxyamino)nonanoate => Dethiobiotin. 8-Amino-7-(carboxyamino)nonanoate + ATP <=> Dethiobiotin + ADP + Orthophosphate (R12934, EC 6.3.3.3). Catalysed by dethiobiotin synthetase: bioD.
- Biotin => Biotinyl-5'-AMP. ATP + Biotin <=> Diphosphate + Biotinyl-5'-AMP (R01074, EC 6.3.4.15). Catalysed by BirA family transcriptional regulator, biotin operon repressor / biotin---[acetyl-CoA-carboxylase] ligase: birA (ACOJRU_14950).
- Biotinyl-5'-AMP => Holo-[carboxylase]. Biotinyl-5'-AMP + Apo-[carboxylase] <=> AMP + Holo-[carboxylase] (R05145, EC 6.3.4.15). Catalysed by BirA family transcriptional regulator, biotin operon repressor / biotin---[acetyl-CoA-carboxylase] ligase: birA.

Modules complete in this genome:
- Biotin biosynthesis, pimeloyl-ACP/CoA => biotin (M00123)
